Tetrahydrofolate interconversion in Gordonia otitidis NBRC 100426

Class: One-carbon metabolism. Proteins placed by automatic annotation (unreviewed entries).

Member: glycine hydroxymethyltransferase (EC 2.1.2.1). Genes: glyA (GOOTI_166_00030, H5TPS5)
  (6R)-5,10-methylene-5,6,7,8-tetrahydrofolate + glycine + H2O = (6S)-5,6,7,8-tetrahydrofolate + L-serine [RHEA:15481]
Member: methylenetetrahydrofolate reductase (NADH) (EC 1.5.1.54); methylenetetrahydrofolate reductase [NAD(P)H] (EC 1.5.1.20). Genes: metF (GOOTI_065_01450, H5TJ81)
  (6S)-5-methyl-5,6,7,8-tetrahydrofolate + NAD(+) = (6R)-5,10-methylene-5,6,7,8-tetrahydrofolate + NADH + H(+) [RHEA:19821]
Member: methenyltetrahydrofolate cyclohydrolase (EC 3.5.4.9); methylenetetrahydrofolate dehydrogenase (NADP(+)) (EC 1.5.1.5). Genes: folD (GOOTI_111_00130, H5TLX6)
  (6R)-5,10-methenyltetrahydrofolate + H2O = (6R)-10-formyltetrahydrofolate + H(+) [RHEA:23700]
  (6R)-5,10-methylene-5,6,7,8-tetrahydrofolate + NADP(+) = (6R)-5,10-methenyltetrahydrofolate + NADPH [RHEA:22812]
